Membrane Lipid Metabolism in Nocardioides alpinus CGMCC 1 10697
Subsystem of EMBL GEMs Nocardioides alpinus CGMCC 1 10697, a genome-scale metabolic model of Nocardioides alpinus CGMCC 1 10697. It holds 51 reactions and 30 genes.
The model file names no subsystems; reactions are grouped by the subsystem or pathway that their identifiers have in BiGG, VMH, KEGG or MetaCyc, so a group may be only a fragment of its pathway.

- Butanoyl-CoA + FAD <=> Crotonoyl-CoA + FADH2 in the cytosol. Acyl-CoA dehydrogenase (butanoyl-CoA) (EC 1.3.99.3), encoded by WP_091193318.1 or WP_091194904.1 or WP_091198162.1 or WP_091198165.1 or WP_091198167.1 or WP_091199304.1 or WP_091199305.1 or WP_091201652.1 or WP_091202138.1.
- (S)-3-Hydroxybutanoyl-CoA <=> Crotonoyl-CoA + H2O in the cytosol. 3-hydroxyacyl-CoA dehydratase (3-hydroxybutanoyl-CoA) (EC 4.2.1.55), encoded by WP_091193202.1 or WP_091195246.1 or WP_091197248.1 or WP_091197792.1 or WP_091201098.1.
- FAD + Hexanoyl-CoA (n-C6:0CoA) <=> FADH2 + Trans-Hex-2-enoyl-CoA in the cytosol. Acyl-CoA dehydrogenase (hexanoyl-CoA) (EC 1.3.99.3), encoded by WP_091193318.1 or WP_091194904.1 or WP_091198162.1 or WP_091198165.1 or WP_091198167.1 or WP_091199304.1 or WP_091199305.1 or WP_091201652.1 or WP_091202138.1.
- (S)-3-Hydroxyhexanoyl-CoA <=> H2O + Trans-Hex-2-enoyl-CoA in the cytosol. 3-hydroxyacyl-CoA dehydratase (3-hydroxyhexanoyl-CoA) (EC 4.2.1.74), encoded by WP_091193202.1 or WP_091195246.1 or WP_091197248.1 or WP_091197792.1 or WP_091201098.1.
- FAD + Octanoyl-CoA (n-C8:0CoA) <=> FADH2 + Trans-Oct-2-enoyl-CoA in the cytosol. Acyl-CoA dehydrogenase (octanoyl-CoA) (EC 1.3.99.3), encoded by WP_091193318.1 or WP_091194904.1 or WP_091198162.1 or WP_091198165.1 or WP_091199304.1 or WP_091199305.1 or WP_091201652.1 or WP_091202138.1.
- (S)-3-Hydroxyoctanoyl-CoA <=> H2O + Trans-Oct-2-enoyl-CoA in the cytosol. 3-hydroxyacyl-CoA dehydratase (3-hydroxyoctanoyl-CoA) (EC 4.2.1.74), encoded by WP_091193202.1 or WP_091195246.1 or WP_091197248.1 or WP_091197792.1 or WP_091201098.1.
- Dodecanoyl-CoA (n-C12:0CoA) + FAD => Trans-Dodec-2-enoyl-CoA + FADH2 in the cytosol. Acyl-CoA dehydrogenase (dodecanoyl-CoA) (EC 1.3.99.3), encoded by WP_091193318.1 or WP_091194904.1 or WP_091198162.1 or WP_091198165.1 or WP_091199304.1 or WP_091199305.1 or WP_091201652.1 or WP_091202138.1.
- (S)-3-Hydroxydodecanoyl-CoA <=> Trans-Dodec-2-enoyl-CoA + H2O in the cytosol. 3-hydroxyacyl-CoA dehydratase (3-hydroxydodecanoyl-CoA) (EC 4.2.1.74), encoded by WP_091193202.1 or WP_091195246.1 or WP_091197248.1 or WP_091197792.1 or WP_091201098.1.
- FAD + Tetradecanoyl-CoA (n-C14:0CoA) <=> FADH2 + Trans-Tetradec-2-enoyl-CoA in the cytosol. Acyl-CoA dehydrogenase (tetradecanoyl-CoA) (EC 1.3.99.3), encoded by WP_091193318.1 or WP_091194904.1 or WP_091198162.1 or WP_091198165.1 or WP_091199304.1 or WP_091199305.1 or WP_091201652.1 or WP_091202138.1.
- Tetradecenoyl-CoA (n-C14:1CoA) <=> Trans-Tetradec-2-enoyl-CoA in the cytosol. 3-cis-2-trans-enoyl-CoA isomerase (EC 5.3.3.8), encoded by WP_091193202.1 or WP_091195246.1 or WP_091197248.1 or WP_091197792.1 or WP_091201098.1.
- (S)-3-Hydroxytetradecanoyl-CoA <=> H2O + Trans-Tetradec-2-enoyl-CoA in the cytosol. 3-hydroxyacyl-CoA dehydratase (3-hydroxytetradecanoyl-CoA) (EC 4.2.1.74), encoded by WP_091193202.1 or WP_091195246.1 or WP_091197248.1 or WP_091197792.1 or WP_091201098.1.
- FAD + Stearoyl-CoA (n-C18:0CoA) <=> FADH2 + Trans-Octadec-2-enoyl-CoA in the cytosol. Acyl-CoA dehydrogenase (octadecanoyl-CoA), encoded by WP_091193318.1 or WP_091194904.1 or WP_091198162.1 or WP_091198165.1 or WP_091199304.1 or WP_091199305.1 or WP_091201652.1 or WP_091202138.1.
- Octadecenoyl-CoA (n-C18:1CoA) <=> Trans-Octadec-2-enoyl-CoA in the cytosol. 3-cis-2-trans-enoyl-CoA isomerase (EC 5.3.3.8), encoded by WP_091193202.1 or WP_091195246.1 or WP_091197248.1 or WP_091197792.1 or WP_091201098.1.
- (S)-3-Hydroxyoctadecanoyl-CoA <=> H2O + Trans-Octadec-2-enoyl-CoA in the cytosol. 3-hydroxyacyl-CoA dehydratase (3-hydroxyoctadecanoyl-CoA) (EC 4.2.1.134), encoded by WP_091193202.1 or WP_091195246.1 or WP_091197248.1 or WP_091197792.1 or WP_091201098.1.
- Hexadecenoyl-CoA (n-C16:1CoA) <=> Trans-Hexadec-2-enoyl-CoA in the cytosol. 3-cis-2-trans-enoyl-CoA isomerase (EC 5.3.3.8), encoded by WP_091193202.1 or WP_091195246.1 or WP_091197248.1 or WP_091197792.1 or WP_091201098.1.
- FAD + Palmitoyl-CoA (n-C16:0CoA) <=> FADH2 + Trans-Hexadec-2-enoyl-CoA in the cytosol. Acyl-CoA dehydrogenase (hexadecanoyl-CoA) (EC 1.3.99.3), encoded by WP_091193318.1 or WP_091194904.1 or WP_091198162.1 or WP_091198165.1 or WP_091199304.1 or WP_091199305.1 or WP_091201652.1 or WP_091202138.1.
- (S)-3-Hydroxyhexadecanoyl-CoA <=> H2O + Trans-Hexadec-2-enoyl-CoA in the cytosol. 3-hydroxyacyl-CoA dehydratase (3-hydroxyhexadecanoyl-CoA) (EC 4.2.1.74), encoded by WP_091193202.1 or WP_091195246.1 or WP_091197248.1 or WP_091197792.1 or WP_091201098.1.
- 2 Acetyl-CoA <=> Acetoacetyl-CoA + CoA in the cytosol. Acetyl-CoA C-acetyltransferase (EC 2.3.1.9), encoded by WP_091193233.1 or WP_091193235.1 or WP_091195178.1 or WP_091196642.1 or WP_091197086.1 or WP_091197300.1 or WP_091201088.1 or WP_091201096.1.
- Acetoacetyl-CoA + H+ + NADH <=> (S)-3-Hydroxybutanoyl-CoA + NAD+ in the cytosol. 3-hydroxyacyl-CoA dehydrogenase (acetoacetyl-CoA) (EC 1.1.1.35), encoded by WP_091197326.1 or WP_091201098.1.
- (S)-3-Hydroxybutanoyl-CoA + NAD+ => Acetoacetyl-CoA + H+ + NADH in the cytosol. 3-hydroxyacyl-CoA dehydrogenase (acetoacetyl-CoA) (EC 1.1.1.35), encoded by WP_091193162.1 or WP_091201098.1.
- Acetoacetyl-CoA + CoA => 2 Acetyl-CoA in the cytosol. 3-ketoacyl-CoA thiolase (EC 2.3.1.9), encoded by WP_091193233.1 or WP_091201088.1.
- Acetyl-CoA + Butanoyl-CoA <=> 3-Oxohexanoyl-CoA + CoA in the cytosol. Acetyl-CoA C-acyltransferase (butanoyl-CoA) (r) (EC 2.3.1.9), encoded by WP_091193233.1 or WP_091195178.1 or WP_091196642.1 or WP_091201088.1 or WP_091201096.1.
- 3-Oxohexanoyl-CoA + H+ + NADH <=> (S)-3-Hydroxyhexanoyl-CoA + NAD+ in the cytosol. 3-hydroxyacyl-CoA dehydrogenase (3-oxohexanoyl-CoA) (EC 1.1.1.35), encoded by WP_091197326.1 or WP_091201098.1.
- (S)-3-Hydroxyhexanoyl-CoA + NAD+ => 3-Oxohexanoyl-CoA + H+ + NADH in the cytosol. 3-hydroxyacyl-CoA dehydrogenase (3-oxohexanoyl-CoA) (EC 1.1.1.35), encoded by WP_091193162.1 or WP_091201098.1.
- Acetyl-CoA + Hexanoyl-CoA (n-C6:0CoA) <=> 3-Oxooctanoyl-CoA + CoA in the cytosol. Acetyl-CoA C-acyltransferase (hexanoyl-CoA) (r) (EC 2.3.1.9), encoded by WP_091193233.1 or WP_091195178.1 or WP_091196642.1 or WP_091201088.1 or WP_091201096.1.
- 3-Oxooctanoyl-CoA + H+ + NADH <=> (S)-3-Hydroxyoctanoyl-CoA + NAD+ in the cytosol. 3-hydroxyacyl-CoA dehydrogenase (3-oxooctanoyl-CoA) (EC 1.1.1.35), encoded by WP_091197326.1 or WP_091201098.1.
- (S)-3-Hydroxyoctanoyl-CoA + NAD+ => 3-Oxooctanoyl-CoA + H+ + NADH in the cytosol. 3-hydroxyacyl-CoA dehydrogenase (3-oxooctanoyl-CoA) (EC 1.1.1.35), encoded by WP_091193162.1 or WP_091201098.1.
- Acetyl-CoA + Octanoyl-CoA (n-C8:0CoA) <=> 3-Oxodecanoyl-CoA + CoA in the cytosol. Acetyl-CoA C-acyltransferase (octanoyl-CoA) (r) (EC 2.3.1.9), encoded by WP_091193233.1 or WP_091195178.1 or WP_091196642.1 or WP_091201088.1 or WP_091201096.1.
- 3-Oxodecanoyl-CoA + H+ + NADH <=> (S)-3-Hydroxydecanoyl-CoA + NAD+ in the cytosol. 3-hydroxyacyl-CoA dehydrogenase (3-oxodecanoyl-CoA) (EC 1.1.1.35), encoded by WP_091197326.1 or WP_091201098.1.
- (S)-3-Hydroxydecanoyl-CoA <=> Trans-Dec-2-enoyl-CoA + H2O in the cytosol. 3-hydroxyacyl-CoA dehydratase (3-hydroxydecanoyl-CoA) (EC 4.2.1.74), encoded by WP_091193202.1 or WP_091195246.1 or WP_091197248.1 or WP_091197792.1 or WP_091201098.1.
- Decanoyl-CoA (n-C10:0CoA) + FAD <=> Trans-Dec-2-enoyl-CoA + FADH2 in the cytosol. Acyl-CoA dehydrogenase (decanoyl-CoA) (EC 1.3.99.3), encoded by WP_091193318.1 or WP_091194904.1 or WP_091198162.1 or WP_091198165.1 or WP_091199304.1 or WP_091199305.1 or WP_091201652.1 or WP_091202138.1.
- (S)-3-Hydroxydecanoyl-CoA + NAD+ => 3-Oxodecanoyl-CoA + H+ + NADH in the cytosol. 3-hydroxyacyl-CoA dehydrogenase (3-oxodecanoyl-CoA) (EC 1.1.1.35), encoded by WP_091193162.1 or WP_091201098.1.
- Acetyl-CoA + Dodecanoyl-CoA (n-C12:0CoA) <=> 3-Oxotetradecanoyl-CoA + CoA in the cytosol. Acetyl-CoA C-acyltransferase (dodecanoyl-CoA) (r) (EC 2.3.1.9), encoded by WP_091193233.1 or WP_091195178.1 or WP_091201088.1 or WP_091201096.1.
- 3-Oxotetradecanoyl-CoA + H+ + NADH <=> (S)-3-Hydroxytetradecanoyl-CoA + NAD+ in the cytosol. 3-hydroxyacyl-CoA dehydrogenase (3-oxotetradecanoyl-CoA) (EC 1.1.1.35), encoded by WP_091197326.1 or WP_091201098.1.
- (S)-3-Hydroxytetradecanoyl-CoA + NAD+ => 3-Oxotetradecanoyl-CoA + H+ + NADH in the cytosol. 3-hydroxyacyl-CoA dehydrogenase (3-oxotetradecanoyl-CoA) (EC 1.1.1.35), encoded by WP_091193162.1 or WP_091201098.1.
- Acetyl-CoA + Tetradecanoyl-CoA (n-C14:0CoA) <=> 3-Oxohexadecanoyl-CoA + CoA in the cytosol. Acetyl-CoA C-acyltransferase (tetradecanoyl-CoA) (r) (EC 2.3.1.9), encoded by WP_091193233.1 or WP_091195178.1 or WP_091196642.1 or WP_091201088.1 or WP_091201096.1.
- 3-Oxohexadecanoyl-CoA + H+ + NADH <=> (S)-3-Hydroxyhexadecanoyl-CoA + NAD+ in the cytosol. 3-hydroxyacyl-CoA dehydrogenase (3-oxohexadecanoyl-CoA) (EC 1.1.1.35), encoded by WP_091197326.1 or WP_091201098.1.
- (S)-3-Hydroxyhexadecanoyl-CoA + NAD+ => 3-Oxohexadecanoyl-CoA + H+ + NADH in the cytosol. 3-hydroxyacyl-CoA dehydrogenase (3-oxohexadecanoyl-CoA) (EC 1.1.1.35), encoded by WP_091193162.1 or WP_091201098.1.
- 3-Oxooctadecanoyl-CoA + CoA <=> Acetyl-CoA + Palmitoyl-CoA (n-C16:0CoA) in the cytosol. Acetyl-CoA acyltransferase (hexadecanoyl-CoA), (r), encoded by WP_091193233.1 or WP_091195178.1 or WP_091201088.1 or WP_091201096.1.
- Acetyl-CoA + ATP + Bicarbonate => ADP + H+ + Malonyl-CoA + Phosphate in the cytosol. Acetyl-CoA carboxylase (EC 6.4.1.2), encoded by WP_091194936.1 and WP_091199937.1.
- Acyl carrier protein + Malonyl-CoA <=> CoA + Malonyl-[acyl-carrier protein] in the cytosol. Malonyl-CoA-ACP transacylase (EC 2.3.1.86), encoded by WP_091200202.1.
- Acetyl-ACP + H+ + Malonyl-[acyl-carrier protein] => Acyl carrier protein + Acetoacetyl-ACP + CO2 in the cytosol. Beta-ketoacyl-ACP synthase (EC 2.3.1.86), encoded by WP_091200199.1.
- Acyl carrier protein + Acetyl-CoA <=> Acetyl-ACP + CoA in the cytosol. Acetyl-CoA ACP transacylase (EC 2.3.1.86), encoded by WP_091200199.1 or WP_091200339.1.
- Acetyl-CoA + H+ + Malonyl-[acyl-carrier protein] => Acetoacetyl-ACP + CO2 + CoA in the cytosol. Beta-ketoacyl-ACP synthase (2) (EC 2.3.1.180), encoded by WP_091200199.1 or WP_091200339.1.
- Dodecanoyl-ACP (n-C12:0ACP) + 2 H+ + Malonyl-[acyl-carrier protein] + NADPH => (R)-3-Hydroxytetradecanoyl-[acyl-carrier protein] + Acyl carrier protein + CO2 + NADP+ in the cytosol. 3-hydroxy-myristoyl-ACP synthesis, encoded by WP_091193170.1 and WP_091200199.1.
- H+ + Malonyl-[acyl-carrier protein] => Acetyl-ACP + CO2 in the cytosol. Malonyl-ACP decarboxylase (EC 4.1.1.87), encoded by WP_091200199.1.
- 3-Oxododecanoyl-CoA + CoA => Acetyl-CoA + Decanoyl-CoA (n-C10:0CoA) in the cytosol. Acetyl-CoA C-acyltransferase (decanoyl-CoA) (r) (EC 2.3.1.9), encoded by WP_091193233.1 or WP_091195178.1 or WP_091201088.1 or WP_091201096.1.
- 3-Oxododecanoyl-CoA + H+ + NADH <=> (S)-3-Hydroxydodecanoyl-CoA + NAD+ in the cytosol. 3-hydroxyacyl-CoA dehydrogenase (3-oxododecanoyl-CoA) (EC 1.1.1.35), encoded by WP_091197326.1 or WP_091201098.1.
- (S)-3-Hydroxydodecanoyl-CoA + NAD+ => 3-Oxododecanoyl-CoA + H+ + NADH in the cytosol. 3-hydroxyacyl-CoA dehydrogenase (3-oxododecanoyl-CoA) (EC 1.1.1.35), encoded by WP_091193162.1 or WP_091201098.1.
- 3-Oxooctadecanoyl-CoA + H+ + NADH <=> (S)-3-Hydroxyoctadecanoyl-CoA + NAD+ in the cytosol. 3-hydroxyacyl-CoA dehydrogenase (3-oxooctadecanoyl-CoA), peroxisomal (EC 1.1.1.35), encoded by WP_091197326.1 or WP_091201098.1.
- (S)-3-Hydroxyoctadecanoyl-CoA + NAD+ => 3-Oxooctadecanoyl-CoA + H+ + NADH in the cytosol. 3-hydroxyacyl-CoA dehydrogenase (3-oxooctadecanoyl-CoA) (EC 1.1.1.35), encoded by WP_091201098.1.

Genes: WP_091193233.1, WP_091193235.1, WP_091195178.1, WP_091196642.1, WP_091197086.1, WP_091197300.1, WP_091201088.1, WP_091201096.1, WP_091194936.1, WP_091199937.1, WP_091193318.1, WP_091194904.1, WP_091198162.1, WP_091198165.1, WP_091198167.1, WP_091199304.1, WP_091199305.1, WP_091201652.1, WP_091202138.1, WP_091200199.1, WP_091200339.1, WP_091193202.1, WP_091195246.1, WP_091197248.1, WP_091197792.1, WP_091201098.1, WP_091197326.1, WP_091193162.1, WP_091193170.1, WP_091200202.1